# beta-Lactam resistance - Auritidibacter sp. NML130574
KEGG pathway aul01501
Organism: Auritidibacter sp. NML130574 (Prokaryotes > Bacteria > Actinomycetota > Auritidibacter)
Derived from the reference map by orthology, which does not show that the pathway is active here.
Only part of this genome's gene assignments is listed here.
Class: Human Diseases > Drug resistance: antimicrobial

[Interactions and regulation (reference wiring, genes placed by orthology)]
* Key: -> activation, -| inhibition, => induced expression, =| repressed expression, --- binding, -+- dissociation, ..> indirect effect, -/- lost interaction, ... state change.
* beta-Lactam antibiotics -| DCC27_004660 [ftsI]
* beta-Lactam antibiotics -> DCC27_009935 [oppD] (indirect effect)

[Genes]
* DCC27_004660: penicillin-binding protein 2 [K03587; EC 3.4.16.4]
* DCC27_009935: ABC transporter ATP-binding protein [K15583]
